L-kynurenine degradation in Frateuria terrea

Class: Amino-acid degradation. Proteins placed by automatic annotation (unreviewed entries).

Sub-pathway: L-alanine and anthranilate from L-kynurenine
Step 1 of 1: kynureninase (EC 3.7.1.3). Genes: kynU (SAMN04487997_0541, A0A1H6QQV1)
  L-kynurenine + H2O = anthranilate + L-alanine + H(+) [RHEA:16813]
  3-hydroxy-L-kynurenine + H2O = 3-hydroxyanthranilate + L-alanine + H(+) [RHEA:25143]
